# One carbon pool by folate - Porphyromonas somerae
KEGG pathway psoe00670
Organism: Porphyromonas somerae (Prokaryotes > Bacteria > Bacteroidota > Porphyromonas)
Projected from a reference pathway through KEGG orthologs, so not all of it need apply to this organism.
Class: Metabolism > Metabolism of cofactors and vitamins

C1-unit interconversion, prokaryotes (module M00140, complete in this genome):
1) Tetrahydrofolate <=> 5,10-Methylenetetrahydrofolate. 5,10-Methylenetetrahydrofolate + Glycine + H2O <=> Tetrahydrofolate + L-Serine (R00945, EC 2.1.2.1). Catalysed by glycine hydroxymethyltransferase: glyA (CE91St14_16280).
2) 5,10-Methylenetetrahydrofolate <=> 5,10-Methenyltetrahydrofolate. 5,10-Methylenetetrahydrofolate + NADP+ <=> 5,10-Methenyltetrahydrofolate + NADPH (R01220, EC 1.5.1.5). Catalysed by methylenetetrahydrofolate dehydrogenase (NADP+) / methenyltetrahydrofolate cyclohydrolase: folD (CE91St14_05060).
3) 5,10-Methenyltetrahydrofolate <=> 10-Formyltetrahydrofolate. 5,10-Methenyltetrahydrofolate + H2O <=> 10-Formyltetrahydrofolate + H+ (R01655, EC 3.5.4.9). Catalysed by methylenetetrahydrofolate dehydrogenase (NADP+) / methenyltetrahydrofolate cyclohydrolase: folD; methenyltetrahydrofolate cyclohydrolase: CE91St14_17220.
4) 10-Formyltetrahydrofolate <=> Tetrahydrofolate. Tetrahydrofolate + Formate + ATP <=> ADP + Orthophosphate + 10-Formyltetrahydrofolate (R00943, EC 6.3.4.3). Catalysed by formate--tetrahydrofolate ligase: fhs (CE91St14_06680).

Further reactions:
  Tetrahydrofolate <=> 5,10-Methylenetetrahydrofolate. [Protein]-S8-aminomethyldihydrolipoyllysine + Tetrahydrofolate <=> Dihydrolipoylprotein + 5,10-Methylenetetrahydrofolate + Ammonia (R04125, EC 2.1.2.10). Catalysed by glycine cleavage system T protein (aminomethyltransferase): gcvT (CE91St14_06950).
  5,10-Methylenetetrahydrofolate <=> Dihydrofolate. dUMP + 5,10-Methylenetetrahydrofolate <=> Dihydrofolate + dTMP (R02101, EC 2.1.1.45). Catalysed by thymidylate synthase: thyA (CE91St14_19320).
  Dihydrofolate <=> Tetrahydrofolate. Tetrahydrofolate + NAD+ <=> Dihydrofolate + NADH + H+ (R00936, EC 1.5.1.3). Catalysed by dihydrofolate reductase: folA (CE91St14_19330).
  Dihydrofolate <=> Tetrahydrofolate. Tetrahydrofolate + NADP+ <=> Dihydrofolate + NADPH + H+ (R00939, EC 1.5.1.3). Catalysed by dihydrofolate reductase: folA.
  5,10-Methenyltetrahydrofolate => Folinic acid. Folinic acid <=> 5,10-Methenyltetrahydrofolate + H2O (R02300, EC 2.1.2.10). Catalysed by glycine cleavage system T protein (aminomethyltransferase): gcvT.
  Folinic acid => 5,10-Methenyltetrahydrofolate. ATP + Folinic acid + H+ <=> ADP + Orthophosphate + 5,10-Methenyltetrahydrofolate (R02301, EC 6.3.3.2). Catalysed by glutamate formiminotransferase / 5-formyltetrahydrofolate cyclo-ligase: CE91St14_17200; 5-formyltetrahydrofolate cyclo-ligase: CE91St14_11990.
  5-Formiminotetrahydrofolate <=> Tetrahydrofolate. 5-Formiminotetrahydrofolate + L-Glutamate <=> Tetrahydrofolate + N-Formimino-L-glutamate (R02287, EC 2.1.2.5). Catalysed by glutamate formiminotransferase / 5-formyltetrahydrofolate cyclo-ligase: CE91St14_17200.
  5,10-Methenyltetrahydrofolate => Tetrahydrofolate. 5'-Phosphoribosylglycinamide + 5,10-Methenyltetrahydrofolate + H2O <=> 5'-Phosphoribosyl-N-formylglycinamide + Tetrahydrofolate (R04326, EC 2.1.2.2). Catalysed by phosphoribosylglycinamide formyltransferase 1: purN (CE91St14_17530).
  Folinic acid => Tetrahydrofolate. Folinic acid + L-Glutamate <=> Tetrahydrofolate + N-Formyl-L-glutamate (R03189, EC 2.1.2.5). Catalysed by glutamate formiminotransferase / 5-formyltetrahydrofolate cyclo-ligase: CE91St14_17200.
  10-Formyltetrahydrofolate => Tetrahydrofolate. L-Methionyl-tRNA + 10-Formyltetrahydrofolate <=> Tetrahydrofolate + N-Formylmethionyl-tRNA (R03940, EC 2.1.2.9). Catalysed by methionyl-tRNA formyltransferase: fmt (CE91St14_19170).
  10-Formyltetrahydrofolate <=> Tetrahydrofolate. 10-Formyltetrahydrofolate + 5'-Phosphoribosylglycinamide <=> Tetrahydrofolate + 5'-Phosphoribosyl-N-formylglycinamide (R04325, EC 2.1.2.2). Catalysed by phosphoribosylglycinamide formyltransferase 1: purN.
  10-Formyltetrahydrofolate <=> Tetrahydrofolate. 10-Formyltetrahydrofolate + 1-(5'-Phosphoribosyl)-5-amino-4-imidazolecarboxamide <=> Tetrahydrofolate + 1-(5'-Phosphoribosyl)-5-formamido-4-imidazolecarboxamide (R04560, EC 2.1.2.3). Catalysed by phosphoribosylaminoimidazolecarboxamide formyltransferase / IMP cyclohydrolase: purH (CE91St14_16750).
  Folate => Tetrahydrofolate. Tetrahydrofolate + 2 NAD+ <=> Folate + 2 NADH + 2 H+ (R00937, EC 1.5.1.3). Catalysed by dihydrofolate reductase: folA.
  Folate => Tetrahydrofolate. Tetrahydrofolate + 2 NADP+ <=> Folate + 2 NADPH + 2 H+ (R00940, EC 1.5.1.3). Catalysed by dihydrofolate reductase: folA.
  Folate <=> Dihydrofolate. Dihydrofolate + NAD+ <=> Folate + NADH + H+ (R02235, EC 1.5.1.3). Catalysed by dihydrofolate reductase: folA.
  Folate <=> Dihydrofolate. Dihydrofolate + NADP+ <=> Folate + NADPH + H+ (R02236, EC 1.5.1.3). Catalysed by dihydrofolate reductase: folA.

Modules complete in this genome:
  C1-unit interconversion, prokaryotes (M00140)
  Glycine cleavage system (M00621)
